A KEGG organism pathway
Organism: Leadbetterella byssophila (Prokaryotes > Bacteria > Bacteroidota > Leadbetterella)
The steps and any description are KEGG's general ones. This genome's genes are matched to them by orthology.

## Reaction sequence 1 (genes listed for only part of it)
1) L-Tyrosine <=> 3-(4-Hydroxyphenyl)pyruvate. L-Tyrosine + 2-Oxoglutarate <=> 3-(4-Hydroxyphenyl)pyruvate + L-Glutamate (R00734, EC 2.6.1.1, 2.6.1.9). Catalysed by aspartate aminotransferase: Lbys_2637; histidinol-phosphate aminotransferase: Lbys_0732.
2) 3-(4-Hydroxyphenyl)pyruvate => Homogentisate. 3-(4-Hydroxyphenyl)pyruvate + Oxygen <=> Homogentisate + CO2 (R02521, EC 1.13.11.27). Catalysed by 4-hydroxyphenylpyruvate dioxygenase: Lbys_3501.
3) Homogentisate => 4-Maleylacetoacetate. Homogentisate + Oxygen <=> 4-Maleylacetoacetate (R02519, EC 1.13.11.5). Catalysed by homogentisate 1,2-dioxygenase: Lbys_3502.
4) 4-Maleylacetoacetate => 4-Fumarylacetoacetate. Reaction R03181. No gene is listed for this step.
5) 4-Fumarylacetoacetate => Acetoacetate + Fumarate. Acetoacetate + Fumarate <=> 4-Fumarylacetoacetate + H2O (R01364, EC 3.7.1.2). Catalysed by fumarylacetoacetase: Lbys_3503.

## Further reactions
* Succinate semialdehyde => Succinate. Succinate semialdehyde + NAD+ + H2O <=> Succinate + NADH + H+ (R00713, EC 1.2.1.16). Catalysed by succinate-semialdehyde dehydrogenase / glutarate-semialdehyde dehydrogenase: Lbys_0226.
* Succinate semialdehyde => Succinate. Succinate semialdehyde + NADP+ + H2O <=> Succinate + NADPH + H+ (R00714, EC 1.2.1.16, 1.2.1.79). Catalysed by succinate-semialdehyde dehydrogenase / glutarate-semialdehyde dehydrogenase: Lbys_0226.

The pathway described above: Tyrosine metabolism - Leadbetterella byssophila
KEGG pathway lby00350
Class: Metabolism > Amino acid metabolism
